One subsystem of EMBL GEMs Carnobacterium jeotgali MS3, a genome-scale metabolic model of Carnobacterium jeotgali MS3: 85 reactions and 58 genes.
The model file names no subsystems; reactions are grouped by the subsystem or pathway that their identifiers have in BiGG, VMH, KEGG or MetaCyc, so a group may be only a fragment of its pathway.

1. Acyl-carrier protein synthase, EC 2.7.8.7
   Apoprotein + CoA -> Acyl carrier protein + H+ + Adenosine 3',5'-bisphosphate  (cytosol)
   Genes: WP_007721662.1

2. 4-aminobenzoate synthase, EC 4.1.3.38
   4-amino-4-deoxychorismate -> 4-Aminobenzoate + H+ + Pyruvate  (cytosol)
   Genes: WP_081835444.1

3. 1-deoxy-D-xylulose 5-phosphate synthase, EC 2.2.1.7
   Glyceraldehyde 3-phosphate + H+ + Pyruvate -> CO2 + 1-deoxy-D-xylulose 5-phosphate  (cytosol)

4. 1-deoxy-D-xylulose reductoisomerase, EC 1.1.1.267
   1-deoxy-D-xylulose 5-phosphate + H+ + NADPH -> 2-C-methyl-D-erythritol 4-phosphate + NADP+  (cytosol)

5. 2-C-methyl-D-erythritol 4-phosphate cytidylyltransferase, EC 2.7.7.60
   2-C-methyl-D-erythritol 4-phosphate + CTP + H+ -> 4-(cytidine 5'-diphospho)-2-C-methyl-D-erythritol + Diphosphate  (cytosol)
   Genes: WP_007724638.1

6. 4-(cytidine 5'-diphospho)-2-C-methyl-D-erythritol kinase, EC 2.7.1.148
   4-(cytidine 5'-diphospho)-2-C-methyl-D-erythritol + ATP -> 2-phospho-4-(cytidine 5'-diphospho)-2-C-methyl-D-erythritol + ADP + H+  (cytosol)
   Genes: WP_007724283.1

7. 2-C-methyl-D-erythritol 2,4-cyclodiphosphate synthase, EC 4.6.1.12
   2-phospho-4-(cytidine 5'-diphospho)-2-C-methyl-D-erythritol -> 2-C-methyl-D-erythritol 2,4-cyclodiphosphate + CMP  (cytosol)
   Genes: WP_007724635.1

8. Biotin synthase, EC 2.8.1.6
   Dethiobiotin + 2 Sulfur <-> Biotin + Hydrogen sulfide  (cytosol)

9. 3,4-Dihydroxy-2-butanone-4-phosphate synthase, EC 4.1.99.12
   D-Ribulose 5-phosphate -> 3,4-dihydroxy-2-butanone 4-phosphate + Formate + H+  (cytosol)
   Genes: WP_007721328.1

10. Riboflavin synthase, EC 2.5.1.78
   4-(1-D-Ribitylamino)-5-aminouracil + 3,4-dihydroxy-2-butanone 4-phosphate -> 6,7-Dimethyl-8-(1-D-ribityl)lumazine + 2 H2O + Phosphate  (cytosol)
   Genes: WP_007721326.1 or (WP_007721326.1 and WP_029277639.1)

11. Riboflavin synthase, EC 2.5.1.9
   2 6,7-Dimethyl-8-(1-D-ribityl)lumazine -> 4-(1-D-Ribitylamino)-5-aminouracil + Riboflavin  (cytosol)
   Genes: WP_007721326.1 or (WP_007721326.1 and WP_029277639.1)

12. Riboflavin kinase, EC 2.7.1.26
   ATP + Riboflavin -> ADP + FMN + H+  (cytosol)
   Genes: WP_007724524.1 or WP_007724826.1

13. FMN adenylyltransferase, EC 2.7.7.2
   ATP + FMN + H+ -> FAD + Diphosphate  (cytosol)
   Genes: WP_007724524.1

14. FMN reductase, EC 1.5.1.42
   FMN + H+ + NADH -> Reduced FMN + NAD+  (cytosol)
   Genes: WP_007724704.1 or WP_029276092.1

15. FMN reductase, EC 1.5.1.39
   FMN + H+ + NADPH -> Reduced FMN + NADP+  (cytosol)
   Genes: WP_007724704.1

16. Dihydrofolate synthase, EC 6.3.2.17
   ATP + Dihydropteroate + L-Glutamate -> ADP + 7,8-Dihydrofolate + H+ + Phosphate  (cytosol)
   Genes: WP_007724827.1

17. Dihydrofolate reductase, EC 1.5.1.3
   7,8-Dihydrofolate + H+ + NADPH <-> NADP+ + 5,6,7,8-Tetrahydrofolate  (cytosol)
   Genes: WP_007724388.1 or WP_029276940.1

18. 1-hydroxy-2-methyl-2-(E)-butenyl 4-diphosphate reductase (dmpp), EC 1.17.1.2
   H+ + 1-hydroxy-2-methyl-2-(E)-butenyl 4-diphosphate + NADH -> Dimethylallyl diphosphate + H2O + NAD+  (cytosol)
   Genes: WP_029278060.1

19. Dimethylallyltranstransferase, EC 2.5.1.1
   Dimethylallyl diphosphate + Isopentenyl diphosphate -> Geranyl diphosphate + Diphosphate  (cytosol)
   Genes: WP_035050319.1

20. Geranyltranstransferase, EC 2.5.1.10
   Geranyl diphosphate + Isopentenyl diphosphate -> Farnesyl diphosphate + Diphosphate  (cytosol)
   Genes: WP_007721029.1 or WP_035050319.1

21. Octaprenyl pyrophosphate synthase, EC 2.5.1.90
   Farnesyl diphosphate + 5 Isopentenyl diphosphate -> All-trans-Octaprenyl diphosphate + 5 Diphosphate  (cytosol)

22. 1,4-dihydroxy-2-naphthoate octaprenyltransferase
   1,4-Dihydroxy-2-naphthoate + All-trans-Octaprenyl diphosphate -> 2-Demethylmenaquinone 8 + CO2 + H+ + Diphosphate  (cytosol)
   Genes: WP_035050615.1

23. S-adenosylmethione:2-demethylmenaquinone methyltransferase
   2-Demethylmenaquinone 8 + S-Adenosyl-L-methionine -> S-Adenosyl-L-homocysteine + H+ + Menaquinone 8  (cytosol)
   Genes: WP_007722215.1

24. Isopentenyl-diphosphate D-isomerase, EC 5.3.3.2
   Isopentenyl diphosphate <-> Dimethylallyl diphosphate  (cytosol)
   Genes: WP_007723953.1

25. FAD reductase, EC 1.5.1.45
   FAD + H+ + NADH -> FADH2 + NAD+  (cytosol)
   Genes: WP_029278040.1

26. Glutathione oxidoreductase, EC 1.8.1.7
   Oxidized glutathione + H+ + NADPH <-> 2 Reduced glutathione + NADP+  (cytosol)
   Genes: WP_007723901.1

27. Formaldehyde glutathione ligase (spontaneous), EC 4.4.1.22
   Formaldehyde + Reduced glutathione <-> Hydroxymethylglutathione  (cytosol)
   Genes: none (spontaneous)

28. Formaldehyde dehydrogenase, EC 1.1.1, 1.1.1.284
   Hydroxymethylglutathione + NAD+ <-> S-Formylglutathione + H+ + NADH  (cytosol)
   Genes: WP_029276720.1

29. S-Formylglutathione hydralase, EC 3.1.2.12
   S-Formylglutathione + H2O -> Formate + Reduced glutathione + H+  (cytosol)
   Genes: WP_029276718.1 or WP_051669271.1

30. GTP cyclohydrolase I, EC 3.5.4.16
   GTP + H2O -> 2-Amino-4-hydroxy-6-(erythro-1,2,3-trihydroxypropyl)dihydropteridine triphosphate + Formate + H+  (cytosol)

31. Dihydroneopterin triphosphate pyrophosphatase, EC 3.6.1.67
   2-Amino-4-hydroxy-6-(erythro-1,2,3-trihydroxypropyl)dihydropteridine triphosphate + H2O -> Dihydroneopterin monophosphate + H+ + Diphosphate  (cytosol)
   Genes: WP_007721015.1 or WP_029278058.1 or WP_035050611.1

32. Dihydroneopterin monophosphate dephosphorylase, EC 3.6.1.-
   Dihydroneopterin monophosphate + H2O -> Dihydroneopterin + Phosphate  (cytosol)
   Genes: WP_007721015.1 or WP_029278058.1

33. GTP cyclohydrolase II (25drapp), EC 3.5.4.25
   GTP + 3 H2O -> 2,5-Diamino-6-(ribosylamino)-4-(3H)-pyrimidinone 5'-phosphate + Formate + 2 H+ + Diphosphate  (cytosol)
   Genes: WP_007721328.1

34. Diaminohydroxyphosphoribosylaminopryrimidine deaminase (25drapp), EC 3.5.4.26
   2,5-Diamino-6-(ribosylamino)-4-(3H)-pyrimidinone 5'-phosphate + H+ + H2O -> 5-Amino-6-(5'-phosphoribosylamino)uracil + Ammonium  (cytosol)

35. 5-amino-6-(5-phosphoribosylamino)uracil reductase, EC 1.1.1.193
   5-Amino-6-(5'-phosphoribosylamino)uracil + H+ + NADPH -> 5-Amino-6-(5'-phosphoribitylamino)uracil + NADP+  (cytosol)
   Genes: WP_029277637.1

36. Pyrimidine phosphatase, EC 3.1.3.-
   5-Amino-6-(5'-phosphoribitylamino)uracil + H2O -> 4-(1-D-Ribitylamino)-5-aminouracil + Phosphate  (cytosol)

37. GTP diphosphokinase, EC 2.7.6.5
   ATP + GTP -> AMP + Guanosine 3'-diphosphate 5'-triphosphate + H+  (cytosol)
   Genes: WP_029278247.1 or WP_029278306.1

38. Guanosine 3'-diphosphate 5'-triphosphate 3'-diphosphatase, EC 3.1.7.2
   Guanosine 3'-diphosphate 5'-triphosphate + H2O -> GTP + Diphosphate  (cytosol)

39. Hydroxyethylthiazole kinase, EC 2.7.1.50
   4-Methyl-5-(2-hydroxyethyl)-thiazole + ATP -> 4-Methyl-5-(2-phosphoethyl)-thiazole + ADP + H+  (cytosol)
   Genes: WP_029278040.1

40. Thiamine-phosphate diphosphorylase, EC 2.5.1.3
   2-Methyl-4-amino-5-hydroxymethylpyrimidine diphosphate + 4-Methyl-5-(2-phosphoethyl)-thiazole + H+ -> Diphosphate + Thiamin monophosphate  (cytosol)
   Genes: WP_051669259.1

41. Thiamine-phosphate kinase, EC 2.7.4.16
   ATP + Thiamin monophosphate -> ADP + Thiamine diphosphate  (cytosol)

42. Hydroxymethylpyrimidine kinase (ATP), EC 2.7.1.49
   4-Amino-5-hydroxymethyl-2-methylpyrimidine + ATP -> 4-Amino-2-methyl-5-phosphomethylpyrimidine + ADP + H+  (cytosol)
   Genes: WP_007724769.1

43. Phosphomethylpyrimidine kinase, EC 2.7.4.7
   4-Amino-2-methyl-5-phosphomethylpyrimidine + ATP -> 2-Methyl-4-amino-5-hydroxymethylpyrimidine diphosphate + ADP  (cytosol)
   Genes: WP_007724769.1

44. 2-Methyl-4-amino-5-hydroxymethylpyrimidine diphosphatase
   2-Methyl-4-amino-5-hydroxymethylpyrimidine diphosphate + H2O -> 4-Amino-2-methyl-5-phosphomethylpyrimidine + H+ + Phosphate  (cytosol)
   Genes: WP_007723726.1 or WP_035050643.1 or WP_081835464.1

45. 1-hydroxy-2-methyl-2-(E)-butenyl 4-diphosphate reductase (ipdp), EC 1.17.1.2
   H+ + 1-hydroxy-2-methyl-2-(E)-butenyl 4-diphosphate + NADH -> H2O + Isopentenyl diphosphate + NAD+  (cytosol)
   Genes: WP_029278060.1

46. 3-methyl-2-oxobutanoate hydroxymethyltransferase, EC 2.1.2.11
   3-Methyl-2-oxobutanoate + H2O + 5,10-Methylenetetrahydrofolate -> 2-Dehydropantoate + 5,6,7,8-Tetrahydrofolate  (cytosol)

47. 2-dehydropantoate 2-reductase, EC 1.1.1.169
   2-Dehydropantoate + H+ + NADPH -> NADP+ + (R)-Pantoate  (cytosol)
   Genes: WP_007721931.1

48. Pantothenate synthase, EC 6.3.2.1
   Beta-Alanine + ATP + (R)-Pantoate -> AMP + H+ + (R)-Pantothenate + Diphosphate  (cytosol)

49. Pantothenate kinase, EC 2.7.1.33
   ATP + (R)-Pantothenate -> D-4'-Phosphopantothenate + ADP + H+  (cytosol)
   Genes: WP_007723944.1

50. Phosphopantothenate-cysteine ligase, EC 6.3.2.5
   D-4'-Phosphopantothenate + CTP + L-Cysteine -> N-((R)-4-Phosphopantothenoyl)-L-cysteine + CMP + H+ + Diphosphate  (cytosol)
   Genes: WP_007723771.1

51. Phosphopantothenoylcysteine decarboxylase, EC 4.1.1.36
   N-((R)-4-Phosphopantothenoyl)-L-cysteine + H+ -> CO2 + Pantetheine 4'-phosphate  (cytosol)
   Genes: WP_007723771.1

52. Pantetheine-phosphate adenylyltransferase, EC 2.7.7.3
   ATP + H+ + Pantetheine 4'-phosphate -> Dephospho-CoA + Diphosphate  (cytosol)
   Genes: WP_007722515.1

53. Dephospho-CoA kinase, EC 2.7.1.24
   ATP + Dephospho-CoA -> ADP + CoA + H+  (cytosol)
   Genes: WP_007723583.1

54. NAD diphosphatase, EC 3.6.1.9
   H2O + NAD+ -> AMP + 2 H+ + NMN  (cytosol)
   Genes: WP_007720606.1

55. Nicotinamide-nucleotide adenylyltransferase, EC 2.7.7.18
   ATP + H+ + NMN -> NAD+ + Diphosphate  (cytosol)
   Genes: WP_029278102.1

56. NAD kinase, EC 2.7.1.23
   ATP + NAD+ -> ADP + H+ + NADP+  (cytosol)
   Genes: WP_007723136.1

57. NADP phosphatase, EC 3.1.3.-
   H2O + NADP+ -> NAD+ + Phosphate  (cytosol)

58. NAD synthase (nh3), EC 6.3.1.5
   ATP + Deamino-NAD+ + Ammonium -> AMP + H+ + NAD+ + Diphosphate  (cytosol)
   Genes: WP_007721608.1

59. Nicotinamidase, EC 3.5.1.19
   H2O + Nicotinamide -> Nicotinate + Ammonium  (cytosol)

60. Naphthoate synthase, EC 4.1.3.36
   O-Succinylbenzoyl-CoA -> CoA + 1,4-Dihydroxy-2-naphthoate  (cytosol)

61. Pyridoxal kinase, EC 2.7.1.35
   ATP + Pyridoxal -> ADP + H+ + Pyridoxal 5'-phosphate  (cytosol)

62. D-alanine transaminase
   D-Alanine + Pyridoxal 5'-phosphate -> Pyridoxamine 5'-phosphate + Pyruvate  (cytosol)
   Genes: WP_029276526.1

63. Hypothetical enyme, EC 3.1.3.74
   H2O + Pyridoxamine 5'-phosphate -> Phosphate + Pyridoxamine  (cytosol)
   Genes: WP_007721254.1

64. Pyridoxamine 5'-phosphate oxidase, EC 1.4.3.5
   H2O + O2 + Pyridoxamine 5'-phosphate -> Hydrogen peroxide + Ammonium + Pyridoxal 5'-phosphate  (cytosol)

65. Alanine transaminase
   L-Alanine + Pyridoxal 5'-phosphate -> Pyridoxamine 5'-phosphate + Pyruvate  (cytosol)
   Genes: WP_029276526.1

66. Ribosylnicotinamide kinase, EC 2.7.1.22
   ATP + N Ribosylnicotinamide C11H15N2O5 -> ADP + H+ + NMN  (cytosol)
   Genes: WP_029276570.1

67. 5'-deoxyadenosine nuclosidase
   5'-Deoxyadenosine + H2O -> 5'-deoxyribose + Adenine  (cytosol)
   Genes: WP_007724855.1

68. Biotin synthase
   [2Fe-2S] iron-sulfur cluster + S-Adenosyl-L-methionine + Dethiobiotin -> [2Fe-1S] desulfurated iron-sulfur cluster + Biotin + 5'-Deoxyadenosine + H+ + L-Methionine  (cytosol)

69. ISC [2Fe-2S] regeneration
   [2Fe-1S] desulfurated iron-sulfur cluster + IscS with bound sulfur + IscU scaffold protein -> 4 H+ + IscS sulfur acceptor protein + IscU with bound [2Fe-2S] cluster  (cytosol)
   Genes: WP_029277742.1 and WP_035050363.1

70. ISC Cysteine desulfuration
   L-Cysteine + IscS sulfur acceptor protein -> L-Alanine + IscS with bound sulfur  (cytosol)
   Genes: WP_035050363.1

71. ISC [2Fe-2S] Transfer
   4 H+ + IscU with bound [2Fe-2S] cluster -> [2Fe-2S] iron-sulfur cluster + IscU scaffold protein  (cytosol)

72. Iron-sulfur cluster damage (peroxide, spontaneous)
   2 [4Fe-4S] iron-sulfur cluster + 2 H+ + Hydrogen peroxide -> 2 [3Fe-4S] damaged iron-sulfur cluster + 2 Fe3+ + 2 H2O  (cytosol)
   Genes: none (spontaneous)

73. Iron-sulfur cluster repair
   [3Fe-4S] damaged iron-sulfur cluster + Fe2+ -> [4Fe-4S] iron-sulfur cluster  (cytosol)

74. Glutamate-1-semialdehyde aminotransferase, EC 5.4.3.8
   L-Glutamate 1-semialdehyde <-> 5-Amino-4-oxopentanoate  (cytosol)
   Genes: WP_007725278.1 or WP_029276008.1

75. Porphobilinogen synthase, EC 4.2.1.24
   2 5-Amino-4-oxopentanoate -> H+ + 2 H2O + Porphobilinogen  (cytosol)

76. Hydroxymethylbilane synthase, EC 4.3.1.8
   H2O + 4 Porphobilinogen -> Hydroxymethylbilane + 4 Ammonium  (cytosol)

77. Uroporphyrinogen-III synthase, EC 4.2.1.75
   Hydroxymethylbilane -> H2O + Uroporphyrinogen III  (cytosol)

78. Uroporphyrinogen methyltransferase, EC 2.1.1.107
   2 S-Adenosyl-L-methionine + Uroporphyrinogen III -> 2 S-Adenosyl-L-homocysteine + Dihydrosirohydrochlorin + H+  (cytosol)
   Genes: WP_007721772.1

79. Sirohydrochlorin dehydrogenase (NAD), EC 1.3.1.76
   Dihydrosirohydrochlorin + NAD+ -> H+ + NADH + Sirohydrochlorin  (cytosol)
   Genes: WP_007721772.1

80. Sirohydrochlorin ferrochelatase, EC 4.99.1.4
   Fe2+ + Sirohydrochlorin -> 3 H+ + Siroheme  (cytosol)
   Genes: WP_007721772.1

81. SHCHD3
   Dihydrosirohydrochlorin + NAD+ -> H+ + NADH + Sirohydrochlorin 2  (cytosol)
   Genes: WP_007721772.1

82. Glutamyl-tRNA reductase, EC 1.2.1.70
   L-Glutamyl-tRNA(Glu) + H+ + NADPH -> L-Glutamate 1-semialdehyde + NADP+ + TRNA (Glu)  (cytosol)
   Genes: WP_029276006.1

83. Glutamyl-tRNA synthetase, EC 6.1.1.24
   ATP + L-Glutamate + TRNA (Glu) -> AMP + L-Glutamyl-tRNA(Glu) + Diphosphate  (cytosol)
   Genes: WP_007724632.1

84. Pyridoxine 5-phosphate phosphatase, EC 3.1.3.74
   H2O + Pyridoxine 5'-phosphate -> Phosphate + Pyridoxine  (cytosol)
   Genes: WP_007721254.1 or WP_007722548.1 or WP_035050643.1

85. Pyridoxine kinase, EC 2.7.1.35
   ATP + Pyridoxine -> ADP + H+ + Pyridoxine 5'-phosphate  (cytosol)

Subsystem: Cofactor and Prosthetic Group Biosynthesis